Others in Pseudomonas putida PC2
Subsystem of AGORA2 Pseudomonas putida PC2, a genome-scale metabolic model of Pseudomonas putida PC2, version 2.01. It holds 3 reactions and 7 genes.
Reactions are grouped by the subsystem they have in other AGORA2 strains.

- Malonate + H+ => Acetate + CO2 in the cytoplasm. Malonate decarboxylase (EC 4.1.1.89), encoded by Pseudomonas_putida_PC2__.RAST.CDS.2819 and Pseudomonas_putida_PC2__.RAST.CDS.2817 and unknown gene and Pseudomonas_putida_PC2__.RAST.CDS.2821 and Pseudomonas_putida_PC2__.RAST.CDS.2820 and unknown genes.
- NADP+ + Protein dithiol <=> H+ + NADPH + Protein disulfide in the cytoplasm. NADPH protein-disulfide oxidoreductase, encoded by Pseudomonas_putida_PC2__.RAST.CDS.4006 or Pseudomonas_putida_PC2__.RAST.CDS.5005.
- H2O + Peptide-L-methionine + Oxidized thioredoxin <=> Peptide-L-methionine (R)-S-oxide + Reduced thioredoxin in the cytoplasm. Peptide-methionine thioredoxin-disulfide S-oxidoreductase, encoded by Pseudomonas_putida_PC2__.RAST.CDS.2013.

Genes: Pseudomonas_putida_PC2__.RAST.CDS.2819, Pseudomonas_putida_PC2__.RAST.CDS.2817, Pseudomonas_putida_PC2__.RAST.CDS.2821, Pseudomonas_putida_PC2__.RAST.CDS.2820, Pseudomonas_putida_PC2__.RAST.CDS.4006, Pseudomonas_putida_PC2__.RAST.CDS.5005, Pseudomonas_putida_PC2__.RAST.CDS.2013